Organism: Posidoniimonas polymericola. Proteins placed by automatic annotation (unreviewed entries).

Sub-pathway: formate from formaldehyde (H(4)MPT route)
Step 3 of 5: methenyltetrahydromethanopterin cyclohydrolase (EC 3.5.4.27). Genes: mch (Pla123a_10370, A0A5C5YU15)
  5,10-methenyl-5,6,7,8-tetrahydromethanopterin + H2O = N(5)-formyl-5,6,7,8-tetrahydromethanopterin + H(+) [RHEA:19053]

Pathway: formaldehyde degradation (one-carbon metabolism) in Posidoniimonas polymericola.
